Organism: Streptomyces coryli. Proteins placed by automatic annotation (unreviewed entries).

Sub-pathway: L-seryl-tRNA(Sec) from L-serine and tRNA(Sec)
Step 1 of 1: serine--tRNA ligase (EC 6.1.1.11). Genes: serS (G5C51_25115, A0A6G4U639)
  tRNA(Ser) + L-serine + ATP = L-seryl-tRNA(Ser) + AMP + diphosphate + H(+) [RHEA:12292]
  tRNA(Sec) + L-serine + ATP = L-seryl-tRNA(Sec) + AMP + diphosphate + H(+) [RHEA:42580]

Pathway: selenocysteinyl-tRNA(Sec) biosynthesis (aminoacyl-trna biosynthesis) in Streptomyces coryli.
